Organism: Ananas comosus
Source: PineappleCyc enzyme list, placed on PMN pathways by enzyme name (computationally predicted pathway/genome database)

Reaction steps:
1. phytol + CTP => H+ + phytyl monophosphate + CDP (EC 2.7.1.182)
   enzyme: phytol kinase, encoded by Aco018146
2. phytyl monophosphate + a nucleoside triphosphate => phytyl diphosphate + a nucleoside diphosphate (EC 2.7.4)
   no enzyme is linked to this step in the database

Genes (1): Aco018146

Pathway name: phytol salvage pathway

Identifier: PWY-5107
Synonyms: phytyl-PP biosynthesis (from phytol); phytyl-diphosphate biosynthesis (from phytol)
Pathway class: Diterpenoid Biosynthesis
Linked pathways: phytyl diphosphate -> vitamin E biosynthesis (tocopherols) -> phylloquinol biosynthesis; phytol -> chlorophyll a degradation I
Evidence in the reference record: experimental
References: PMID 16306049, 16361393

Summary (from the reference record of this pathway):
General Information: During senescence chlorophyll is degraded by chlorophyllase. This results in the release of large amounts of chlorophyllide and phytol. Although the degradation pathway of chlorophyllide (see chlorophyll a degradation I) has been the subject of a number of studies, the fate of phytol is not so clear. It has been shown that chlorophyll degradation is linked to vitamin E biosynthesis (tocopherols) during senescence, prompting the hypothesis that phytol released from chlorophyll might be channeled into tocopherol synthesis via a salvage pathway. This view was further supported by the phenotype of the Arabidopsis phytol kinase mutant vte5-1. Blocking the first step of phytol salvage, the mutant seed tocopherol levels were reduced to 20% of the wild type[PMID 16361393]. Feeding experiments of Arabidopsis seedlings with radioactive phytol have indeed shown that, besides chlorophyll, free phytol is incorporated into tocopherol and a variety of undefined lipid esters [PMID 16306049]. Moreover, although it is unlikely that large amounts of phytol released from chlorophyll degradation be incorporated into phylloquinone, this compound was nevertheless identified as a product of phytol recycling along with the other lipid esters [PMID 16306049]. Enzymatic steps: Although both enzyme activities required for this pathway (phytol kinase and phytyl-P kinase activities) have been detected in plants, only the enzymes catalyzing the phytol kinase reaction has been isolated: a mutant involved in tocopherol biosynthesis in Arabidopsis (vte5-1) has been shown to be affected in phytyl-P formation. The gene affected by the mutation was subsequently shown to encode a protein with phytol kinase activity when heterologously expressed in E. coli[PMID 16361393].
